Malonyl-CoA biosynthesis in Lysobacter arseniciresistens ZS79

Class: Lipid metabolism. Proteins placed by automatic annotation (unreviewed entries).

Sub-pathway: malonyl-CoA from acetyl-CoA
Step 1 of 1: biotin carboxylase (EC 6.3.4.14). Genes: N799_04380 (A0A0A0F528)
  N(6)-biotinyl-L-lysyl-[protein] + hydrogencarbonate + ATP = N(6)-carboxybiotinyl-L-lysyl-[protein] + ADP + phosphate + H(+) [RHEA:13501]
Step 1 of 1: acetyl-CoA carboxytransferase (EC 2.1.3.15). Genes: accA (N799_13900, A0A0A0F6U3), accD (N799_10135, A0A0A0F738)
  N(6)-carboxybiotinyl-L-lysyl-[protein] + acetyl-CoA = N(6)-biotinyl-L-lysyl-[protein] + malonyl-CoA [RHEA:54728]
